Glycerophospholipid metabolism in Catalinimonas alkaloidigena DSM 25186
Subsystem of EMBL GEMs Catalinimonas alkaloidigena DSM 25186, a genome-scale metabolic model of Catalinimonas alkaloidigena DSM 25186. It holds 124 reactions and 17 genes.
The model file names no subsystems; reactions are grouped by the subsystem or pathway that their identifiers have in BiGG, VMH, KEGG or MetaCyc, so a group may be only a fragment of its pathway.

1. Acyl-(acyl carrier protein):phosphate acyltransferase (C12:0)
   Dodecanoyl-ACP (n-C12:0ACP) + H+ + Phosphate => Acyl carrier protein + Dodecanoly-phosphate (n-C12:0)  (cytosol)
   Genes: WP_089679027.1

2. Acyl-phosphate:glycerol-3-phosphate acyltransferase (C12:0)
   Dodecanoly-phosphate (n-C12:0) + Glycerol 3-phosphate => 1-dodecanoyl-sn-glycerol 3-phosphate + H+ + Phosphate  (cytosol)
   Genes: WP_089681752.1

3. 1-tetradecanoyl-sn-glycerol 3-phosphate O-acyltransferase (n-C12:0), EC 2.3.1.51
   1-dodecanoyl-sn-glycerol 3-phosphate + Dodecanoyl-ACP (n-C12:0ACP) => Acyl carrier protein + 1,2-didodecanoyl-sn-glycerol 3-phosphate  (cytosol)
   Genes: WP_089682211.1

4. CDP-diacylglycerol synthetase (n-C12:0), EC 2.7.7.41
   CTP + H+ + 1,2-didodecanoyl-sn-glycerol 3-phosphate => CDP-1,2-didodecanoylglycerol + Diphosphate  (cytosol)
   Genes: WP_089681192.1 or WP_089681663.1

5. Phosphatidylglycerol synthase (n-C12:0), EC 2.7.8.5
   CDP-1,2-didodecanoylglycerol + Glycerol 3-phosphate => CMP + H+ + Phosphatidylglycerophosphate (didodecanoyl, n-C12:0)  (cytosol)

6. Phosphatidylglycerol phosphate phosphatase (n-C14:0), EC 3.1.3.27
   H2O + Phosphatidylglycerophosphate (didodecanoyl, n-C12:0) => Phosphatidylglycerol (didodecanoyl, n-C12:0) + Phosphate  (cytosol)

7. Phosphatidylserine syntase (n-C12:0), EC 2.7.8.8
   CDP-1,2-didodecanoylglycerol + L-Serine => CMP + H+ + Phosphatidylserine (didodecanoyl, n-C12:0)  (cytosol)
   Genes: WP_089684637.1

8. Phosphatidylserine decarboxylase (n-C12:0), EC 4.1.1.65
   H+ + Phosphatidylserine (didodecanoyl, n-C12:0) => CO2 + Phosphatidylethanolamine (didodecanoyl, n-C12:0)  (cytosol)
   Genes: WP_089680818.1

9. Phosphatidate phosphatase (n-C12:0)
   H2O + 1,2-didodecanoyl-sn-glycerol 3-phosphate => 1,2-Diacyl-sn-glycerol (didodecanoyl, n-C12:0) + Phosphate  (cytosol)

10. Diacylglycerol kinase (n-C12:0)
   1,2-Diacyl-sn-glycerol (didodecanoyl, n-C12:0) + ATP => ADP + H+ + 1,2-didodecanoyl-sn-glycerol 3-phosphate  (cytosol)
   Genes: WP_089685649.1

11. Acyl-(acyl carrier protein):phosphate acyltransferase (C14:0)
   H+ + Myristoyl-ACP (n-C14:0ACP) + Phosphate => Acyl carrier protein + Tetradecanoyl-phosphate (n-C14:0)  (cytosol)
   Genes: WP_089679027.1

12. Acyl-phosphate:glycerol-3-phosphate acyltransferase (C14:0)
   Glycerol 3-phosphate + Tetradecanoyl-phosphate (n-C14:0) => 1-tetradecanoyl-sn-glycerol 3-phosphate + H+ + Phosphate  (cytosol)
   Genes: WP_089681752.1

13. 1-tetradecanoyl-sn-glycerol 3-phosphate O-acyltransferase (n-C14:0), EC 2.3.1.51
   1-tetradecanoyl-sn-glycerol 3-phosphate + Myristoyl-ACP (n-C14:0ACP) => Acyl carrier protein + 1,2-ditetradecanoyl-sn-glycerol 3-phosphate  (cytosol)
   Genes: WP_089682211.1

14. CDP-diacylglycerol synthetase (n-C14:0), EC 2.7.7.41
   CTP + H+ + 1,2-ditetradecanoyl-sn-glycerol 3-phosphate => CDP-1,2-ditetradecanoylglycerol + Diphosphate  (cytosol)
   Genes: WP_089681192.1 or WP_089681663.1

15. Phosphatidylglycerol synthase (n-C14:0)
   CDP-1,2-ditetradecanoylglycerol + Glycerol 3-phosphate => CMP + H+ + Phosphatidylglycerophosphate (ditetradecanoyl, n-C14:0)  (cytosol)

16. Phosphatidylglycerol phosphate phosphatase (n-C14:0)
   H2O + Phosphatidylglycerophosphate (ditetradecanoyl, n-C14:0) => Phosphatidylglycerol (ditetradecanoyl, n-C14:0) + Phosphate  (cytosol)

17. Phosphatidylserine syntase (n-C14:0)
   CDP-1,2-ditetradecanoylglycerol + L-Serine => CMP + H+ + Phosphatidylserine (ditetradecanoyl, n-C14:0)  (cytosol)
   Genes: WP_089684637.1

18. Phosphatidylserine decarboxylase (n-C14:0)
   H+ + Phosphatidylserine (ditetradecanoyl, n-C14:0) => CO2 + Phosphatidylethanolamine (ditetradecanoyl, n-C14:0)  (cytosol)
   Genes: WP_089680818.1

19. Phosphatidate phosphatase (n-C14:0)
   H2O + 1,2-ditetradecanoyl-sn-glycerol 3-phosphate => 1,2-Diacyl-sn-glycerol (ditetradecanoyl, n-C14:0) + Phosphate  (cytosol)

20. Diacylglycerol kinase (n-C14:0)
   1,2-Diacyl-sn-glycerol (ditetradecanoyl, n-C14:0) + ATP => ADP + H+ + 1,2-ditetradecanoyl-sn-glycerol 3-phosphate  (cytosol)
   Genes: WP_089685649.1

21. Acyl-(acyl carrier protein):phosphate acyltransferase (C14:1)
   H+ + Phosphate + Cis-tetradec-7-enoyl-[acyl-carrier protein] (n-C14:1) => Acyl carrier protein + Tetradecanoyl-phosphate (n-C14:1)  (cytosol)
   Genes: WP_089679027.1

22. Acyl-phosphate:glycerol-3-phosphate acyltransferase (C14:1)
   Glycerol 3-phosphate + Tetradecanoyl-phosphate (n-C14:1) => 1-tetradec-7-enoyl-sn-glycerol 3-phosphate + H+ + Phosphate  (cytosol)
   Genes: WP_089681752.1

23. 1-tetradec-7-enoyl-sn-glycerol 3-phosphate O-acyltransferase (n-C14:1), EC 2.3.1.51
   1-tetradec-7-enoyl-sn-glycerol 3-phosphate + Cis-tetradec-7-enoyl-[acyl-carrier protein] (n-C14:1) => Acyl carrier protein + 1,2-ditetradec-7-enoyl-sn-glycerol 3-phosphate  (cytosol)
   Genes: WP_089682211.1

24. CDP-diacylglycerol synthetase (n-C14:1), EC 2.7.7.41
   CTP + H+ + 1,2-ditetradec-7-enoyl-sn-glycerol 3-phosphate => CDP-1,2-ditetradec-7-enoylglycerol + Diphosphate  (cytosol)
   Genes: WP_089681663.1

25. Phosphatidylglycerol synthase (n-C14:1)
   CDP-1,2-ditetradec-7-enoylglycerol + Glycerol 3-phosphate => CMP + H+ + Phosphatidylglycerophosphate (ditetradec-7-enoyl, n-C14:1)  (cytosol)

26. Phosphatidylglycerol phosphate phosphatase (n-C14:1)
   H2O + Phosphatidylglycerophosphate (ditetradec-7-enoyl, n-C14:1) => Phosphatidylglycerol (ditetradec-7-enoyl, n-C14:1) + Phosphate  (cytosol)

27. Phosphatidylserine syntase (n-C14:1)
   CDP-1,2-ditetradec-7-enoylglycerol + L-Serine => CMP + H+ + Phosphatidylserine (ditetradec-7-enoyl, n-C14:1)  (cytosol)

28. Phosphatidylserine decarboxylase (n-C14:1)
   H+ + Phosphatidylserine (ditetradec-7-enoyl, n-C14:1) => CO2 + Phosphatidylethanolamine (ditetradec-7-enoyl, n-C14:1)  (cytosol)
   Genes: WP_089680818.1

29. Phosphatidate phosphatase (n-C14:1)
   H2O + 1,2-ditetradec-7-enoyl-sn-glycerol 3-phosphate => 1,2-Diacyl-sn-glycerol (ditetradec-7-enoyl, n-C14:1) + Phosphate  (cytosol)

30. Diacylglycerol kinase (n-C14:1)
   1,2-Diacyl-sn-glycerol (ditetradec-7-enoyl, n-C14:1) + ATP => ADP + H+ + 1,2-ditetradec-7-enoyl-sn-glycerol 3-phosphate  (cytosol)
   Genes: WP_089685649.1

31. Acyl-(acyl carrier protein):phosphate acyltransferase (C16:0)
   H+ + Palmitoyl-ACP (n-C16:0ACP) + Phosphate => Acyl carrier protein + Hexadecanoyl-phosphate (n-C16:0)  (cytosol)
   Genes: WP_089679027.1

32. Acyl-phosphate:glycerol-3-phosphate acyltransferase (C16:0)
   Glycerol 3-phosphate + Hexadecanoyl-phosphate (n-C16:0) => 1-hexadecanoyl-sn-glycerol 3-phosphate + H+ + Phosphate  (cytosol)
   Genes: WP_089681752.1

33. 1-hexadecanoyl-sn-glycerol 3-phosphate O-acyltransferase (n-C16:0), EC 2.3.1.51
   1-hexadecanoyl-sn-glycerol 3-phosphate + Palmitoyl-ACP (n-C16:0ACP) => Acyl carrier protein + 1,2-dihexadecanoyl-sn-glycerol 3-phosphate  (cytosol)
   Genes: WP_089682211.1

34. CDP-diacylglycerol synthetase (n-C16:0), EC 2.7.7.41
   CTP + H+ + 1,2-dihexadecanoyl-sn-glycerol 3-phosphate => CDP-1,2-dihexadecanoylglycerol + Diphosphate  (cytosol)
   Genes: WP_089681192.1 or WP_089681663.1

35. CDPPT160
   CDP-1,2-dihexadecanoylglycerol + Myo-Inositol => CMP + H+ + Phosphatidyl 1D myo inositol  (cytosol)

36. Phosphatidylglycerol synthase (n-C16:0), EC 2.7.8.5
   CDP-1,2-dihexadecanoylglycerol + Glycerol 3-phosphate => CMP + H+ + Phosphatidylglycerophosphate (dihexadecanoyl, n-C16:0)  (cytosol)

37. Phosphatidylglycerol phosphate phosphatase (n-C16:0), EC 3.1.3.27
   H2O + Phosphatidylglycerophosphate (dihexadecanoyl, n-C16:0) => Phosphatidylglycerol (dihexadecanoyl, n-C16:0) + Phosphate  (cytosol)

38. Phosphatidylserine syntase (n-C16:0), EC 2.7.8.8
   CDP-1,2-dihexadecanoylglycerol + L-Serine => CMP + H+ + Phosphatidylserine (dihexadecanoyl, n-C16:0)  (cytosol)
   Genes: WP_089684637.1

39. Phosphatidylserine decarboxylase (n-C16:0), EC 4.1.1.65
   H+ + Phosphatidylserine (dihexadecanoyl, n-C16:0) => CO2 + Phosphatidylethanolamine (dihexadecanoyl, n-C16:0)  (cytosol)
   Genes: WP_089680818.1

40. Acylphosphatase (C16:0)
   H2O + Hexadecanoyl-phosphate (n-C16:0) => 2 H+ + Hexadecanoate (n-C16:0) + Phosphate  (cytosol)
   Genes: WP_089677844.1

41. Acyl-(acyl carrier protein):phosphate acyltransferase (C16:1)
   H+ + Cis-hexadec-9-enoyl-[acyl-carrier protein] (n-C16:1) + Phosphate => Acyl carrier protein + Hexadecanoyl-phosphate (n-C16:1)  (cytosol)
   Genes: WP_089679027.1

42. Acyl-phosphate:glycerol-3-phosphate acyltransferase (C16:1)
   Glycerol 3-phosphate + Hexadecanoyl-phosphate (n-C16:1) => 1-hexadec-9-enoyl-sn-glycerol 3-phosphate + H+ + Phosphate  (cytosol)
   Genes: WP_089681752.1

43. 1-hexadec-7-enoyl-sn-glycerol 3-phosphate O-acyltransferase (n-C16:1), EC 2.3.1.51
   1-hexadec-9-enoyl-sn-glycerol 3-phosphate + Cis-hexadec-9-enoyl-[acyl-carrier protein] (n-C16:1) => Acyl carrier protein + 1,2-dihexadec-9-enoyl-sn-glycerol 3-phosphate  (cytosol)
   Genes: WP_089682211.1

44. CDP-diacylglycerol synthetase (n-C16:1), EC 2.7.7.41
   CTP + H+ + 1,2-dihexadec-9-enoyl-sn-glycerol 3-phosphate => CDP-1,2-dihexadec-9-enoylglycerol + Diphosphate  (cytosol)
   Genes: WP_089681192.1 or WP_089681663.1

45. Phosphatidylglycerol synthase (n-C16:1), EC 2.7.8.5
   CDP-1,2-dihexadec-9-enoylglycerol + Glycerol 3-phosphate => CMP + H+ + Phosphatidylglycerophosphate (dihexadec-9-enoyl, n-C16:1)  (cytosol)

46. Phosphatidylglycerol phosphate phosphatase (n-C16:1), EC 3.1.3.27
   H2O + Phosphatidylglycerophosphate (dihexadec-9-enoyl, n-C16:1) => Phosphatidylglycerol (dihexadec-9-enoyl, n-C16:1) + Phosphate  (cytosol)

47. Phosphatidylserine syntase (n-C16:1), EC 2.7.8.8
   CDP-1,2-dihexadec-9-enoylglycerol + L-Serine => CMP + H+ + Phosphatidylserine (dihexadec-9-enoyl, n-C16:1)  (cytosol)
   Genes: WP_089684637.1

48. Phosphatidylserine decarboxylase (n-C16:1), EC 4.1.1.65
   H+ + Phosphatidylserine (dihexadec-9-enoyl, n-C16:1) => CO2 + Phosphatidylethanolamine (dihexadec-9enoyl, n-C16:1)  (cytosol)
   Genes: WP_089680818.1

49. Acyl-(acyl carrier protein):phosphate acyltransferase (C18:0)
   H+ + Octadecanoyl-ACP (n-C18:0ACP) + Phosphate => Acyl carrier protein + Octadecanoyl-phosphate (n-C18:0)  (cytosol)
   Genes: WP_089679027.1

50. Acyl-phosphate:glycerol-3-phosphate acyltransferase (C18:0)
   Glycerol 3-phosphate + Octadecanoyl-phosphate (n-C18:0) => 1-octadecanoyl-sn-glycerol 3-phosphate + H+ + Phosphate  (cytosol)
   Genes: WP_089681752.1

51. 1-octadecanoyl-sn-glycerol 3-phosphate O-acyltransferase (n-C18:0), EC 2.3.1.51
   1-octadecanoyl-sn-glycerol 3-phosphate + Octadecanoyl-ACP (n-C18:0ACP) => Acyl carrier protein + 1,2-dioctadecanoyl-sn-glycerol 3-phosphate  (cytosol)
   Genes: WP_089682211.1

52. CDP-diacylglycerol synthetase (n-C18:0), EC 2.7.7.41
   CTP + H+ + 1,2-dioctadecanoyl-sn-glycerol 3-phosphate => CDP-1,2-dioctadecanoylglycerol + Diphosphate  (cytosol)
   Genes: WP_089681192.1 or WP_089681663.1

53. Phosphatidylglycerol synthase (n-C18:0), EC 2.7.8.5
   CDP-1,2-dioctadecanoylglycerol + Glycerol 3-phosphate => CMP + H+ + Phosphatidylglycerophosphate (dioctadecanoyl, n-C18:0)  (cytosol)

54. Phosphatidylglycerol phosphate phosphatase (n-C18:0), EC 3.1.3.27
   H2O + Phosphatidylglycerophosphate (dioctadecanoyl, n-C18:0) => Phosphatidylglycerol (dioctadecanoyl, n-C18:0) + Phosphate  (cytosol)

55. Phosphatidylserine syntase (n-C18:0), EC 2.7.8.8
   CDP-1,2-dioctadecanoylglycerol + L-Serine => CMP + H+ + Phosphatidylserine (dioctadecanoyl, n-C18:0)  (cytosol)
   Genes: WP_089684637.1

56. Phosphatidylserine decarboxylase (n-C18:0), EC 4.1.1.65
   H+ + Phosphatidylserine (dioctadecanoyl, n-C18:0) => CO2 + Phosphatidylethanolamine (dioctadecanoyl, n-C18:0)  (cytosol)
   Genes: WP_089680818.1

57. Phosphatidate phosphatase (n-C18:0)
   H2O + 1,2-dioctadecanoyl-sn-glycerol 3-phosphate => 1,2-Diacyl-sn-glycerol (dioctadecanoyl, n-C18:0) + Phosphate  (cytosol)

58. Diacylglycerol kinase (n-C18:0)
   1,2-Diacyl-sn-glycerol (dioctadecanoyl, n-C18:0) + ATP => ADP + H+ + 1,2-dioctadecanoyl-sn-glycerol 3-phosphate  (cytosol)
   Genes: WP_089685649.1

59. Acylphosphatase (C18:0)
   H2O + Octadecanoyl-phosphate (n-C18:0) => 2 H+ + Octadecanoate (n-C18:0) + Phosphate  (cytosol)
   Genes: WP_089677844.1

60. Acyl-(acyl carrier protein):phosphate acyltransferase (C18:1)
   H+ + Cis-octadec-11-enoyl-[acyl-carrier protein] (n-C18:1) + Phosphate => Acyl carrier protein + Octadecanoyl-phosphate (n-C18:1)  (cytosol)
   Genes: WP_089679027.1

61. Acyl-phosphate:glycerol-3-phosphate acyltransferase (C18:1)
   Glycerol 3-phosphate + Octadecanoyl-phosphate (n-C18:1) => 1-octadec-11-enoyl-sn-glycerol 3-phosphate + H+ + Phosphate  (cytosol)
   Genes: WP_089681752.1

62. 1-octadec-7-enoyl-sn-glycerol 3-phosphate O-acyltransferase (n-C18:1), EC 2.3.1.51
   1-octadec-11-enoyl-sn-glycerol 3-phosphate + Cis-octadec-11-enoyl-[acyl-carrier protein] (n-C18:1) => Acyl carrier protein + 1,2-dioctadec-11-enoyl-sn-glycerol 3-phosphate  (cytosol)
   Genes: WP_089682211.1

63. CDP-diacylglycerol synthetase (n-C18:1), EC 2.7.7.41
   CTP + H+ + 1,2-dioctadec-11-enoyl-sn-glycerol 3-phosphate => CDP-1,2-dioctadec-11-enoylglycerol + Diphosphate  (cytosol)
   Genes: WP_089681192.1 or WP_089681663.1

64. Phosphatidylglycerol synthase (n-C18:1), EC 2.7.8.5
   CDP-1,2-dioctadec-11-enoylglycerol + Glycerol 3-phosphate => CMP + H+ + Phosphatidylglycerophosphate (dioctadec-11-enoyl, n-C18:1)  (cytosol)

65. Phosphatidylglycerol phosphate phosphatase (n-C18:1), EC 3.1.3.27
   H2O + Phosphatidylglycerophosphate (dioctadec-11-enoyl, n-C18:1) => Phosphatidylglycerol (dioctadec-11-enoyl, n-C18:1) + Phosphate  (cytosol)

66. Phosphatidylserine syntase (n-C18:1), EC 2.7.8.8
   CDP-1,2-dioctadec-11-enoylglycerol + L-Serine => CMP + H+ + Phosphatidylserine (dioctadec-11-enoyl, n-C18:1)  (cytosol)
   Genes: WP_089684637.1

67. Phosphatidylserine decarboxylase (n-C18:1), EC 4.1.1.65
   H+ + Phosphatidylserine (dioctadec-11-enoyl, n-C18:1) => CO2 + Phosphatidylethanolamine (dioctadec-11-enoyl, n-C18:1)  (cytosol)
   Genes: WP_089680818.1

68. Phosphatidate phosphatase (n-C18:1)
   H2O + 1,2-dioctadec-11-enoyl-sn-glycerol 3-phosphate => 1,2-Diacyl-sn-glycerol (dioctadec-11-enoyl, n-C18:1) + Phosphate  (cytosol)

69. Diacylglycerol kinase (n-C18:1)
   1,2-Diacyl-sn-glycerol (dioctadec-11-enoyl, n-C18:1) + ATP => ADP + H+ + 1,2-dioctadec-11-enoyl-sn-glycerol 3-phosphate  (cytosol)
   Genes: WP_089685649.1

70. Acylphosphatase (C18:1)
   H2O + Octadecanoyl-phosphate (n-C18:1) => 2 H+ + Octadecenoate (n-C18:1) + Phosphate  (cytosol)
   Genes: WP_089677844.1

71. Aldose reductase (acetol)
   Acetol + H+ + NADH => (R)-Propane-1,2-diol + NAD+  (cytosol)

72. Diacylglycerol kinase (n-C16:0), EC 2.7.1.107
   1,2-Diacyl-sn-glycerol (dihexadecanoyl, n-C16:0) + ATP => ADP + H+ + 1,2-dihexadecanoyl-sn-glycerol 3-phosphate  (cytosol)
   Genes: WP_089685649.1

73. Glycerophosphodiester phosphodiesterase (Glycerophosphoethanolamine), EC 3.1.4.46
   Sn-Glycero-3-phosphoethanolamine + H2O => Ethanolamine + Glycerol 3-phosphate + H+  (cytosol)
   Genes: WP_089679984.1 or WP_089683923.1

74. Glycerol-3-phosphate acyltransferase (C12:0), EC 2.3.1.15
   Dodecanoyl-ACP (n-C12:0ACP) + Glycerol 3-phosphate => 1-dodecanoyl-sn-glycerol 3-phosphate + Acyl carrier protein  (cytosol)
   Genes: WP_089679027.1

75. Glycerol-3-phosphate acyltransferase (C14:0), EC 2.3.1.15
   Glycerol 3-phosphate + Myristoyl-ACP (n-C14:0ACP) => 1-tetradecanoyl-sn-glycerol 3-phosphate + Acyl carrier protein  (cytosol)
   Genes: WP_089679027.1

76. Glycerol-3-phosphate acyltransferase (C16:0), EC 2.3.1.15
   Glycerol 3-phosphate + Palmitoyl-ACP (n-C16:0ACP) => 1-hexadecanoyl-sn-glycerol 3-phosphate + Acyl carrier protein  (cytosol)
   Genes: WP_089679027.1

77. Glycerol-3-phosphate acyltransferase (C16:1), EC 2.3.1.15
   Glycerol 3-phosphate + Cis-hexadec-9-enoyl-[acyl-carrier protein] (n-C16:1) => 1-hexadec-9-enoyl-sn-glycerol 3-phosphate + Acyl carrier protein  (cytosol)
   Genes: WP_089679027.1

78. Glycerol-3-phosphate acyltransferase (C18:0), EC 2.3.1.15
   Glycerol 3-phosphate + Octadecanoyl-ACP (n-C18:0ACP) => 1-octadecanoyl-sn-glycerol 3-phosphate + Acyl carrier protein  (cytosol)
   Genes: WP_089679027.1

79. Glycerol-3-phosphate acyltransferase (C18:1), EC 2.3.1.15
   Glycerol 3-phosphate + Cis-octadec-11-enoyl-[acyl-carrier protein] (n-C18:1) => 1-octadec-11-enoyl-sn-glycerol 3-phosphate + Acyl carrier protein  (cytosol)
   Genes: WP_089679027.1

80. Glycerol-3-phosphate dehydrogenase (NAD), EC 1.1.1.94
   Glycerol 3-phosphate + NAD+ <=> Dihydroxyacetone phosphate + H+ + NADH  (cytosol)
   Genes: WP_089678230.1 or WP_089687340.1

81. Glycerol 3 phosphate dehydrogenase  menaquinone 7
   Glycerol 3-phosphate + Menaquinone 7 => Dihydroxyacetone phosphate + Menaquinol 7  (cytosol)
   Genes: WP_089678998.1

82. Glycerophosphodiester phosphodiesterase (Glycerophosphoglycerol), EC 3.1.4.46
   Glycerophosphoglycerol + H2O => Glycerol + Glycerol 3-phosphate + H+  (cytosol)
   Genes: WP_089679984.1 or WP_089683923.1

83. Phospholipase A2 (phosphatidate, n-C12:0) (periplasm), EC 3.1.1.4
   H2O + 1,2-didodecanoyl-sn-glycerol 3-phosphate => 1-dodecanoyl-sn-glycerol 3-phosphate + Dodecanoate (n-C12:0) + H+  (periplasm)

84. Lysophospholipase L1 (2-acylglycerophosphotidate, n-C12:0) (periplasm), EC 3.1.1.5
   1-dodecanoyl-sn-glycerol 3-phosphate + H2O => Dodecanoate (n-C12:0) + Glycerol 3-phosphate + H+  (periplasm)
   Genes: WP_089685404.1 or WP_089686298.1 or WP_089686300.1

85. Phospholipase A2 (phosphatidate, n-C14:0) (periplasm), EC 3.1.1.4
   H2O + 1,2-ditetradecanoyl-sn-glycerol 3-phosphate => 1-tetradecanoyl-sn-glycerol 3-phosphate + H+ + Tetradecanoate (n-C14:0)  (periplasm)

86. Lysophospholipase L1 (2-acylglycerophosphotidate, n-C14:0) (periplasm), EC 3.1.1.5
   1-tetradecanoyl-sn-glycerol 3-phosphate + H2O => Glycerol 3-phosphate + H+ + Tetradecanoate (n-C14:0)  (periplasm)
   Genes: WP_089685404.1 or WP_089686298.1 or WP_089686300.1

87. Phospholipase A2 (phosphatidate, n-C14:1) (periplasm), EC 3.1.1.4
   H2O + 1,2-ditetradec-7-enoyl-sn-glycerol 3-phosphate => 1-tetradec-7-enoyl-sn-glycerol 3-phosphate + H+ + Tetradecenoate (n-C14:1)  (periplasm)

88. Lysophospholipase L1 (2-acylglycerophosphotidate, n-C14:1) (periplasm), EC 3.1.1.5
   1-tetradec-7-enoyl-sn-glycerol 3-phosphate + H2O => Glycerol 3-phosphate + H+ + Tetradecenoate (n-C14:1)  (periplasm)
   Genes: WP_089685404.1 or WP_089686298.1 or WP_089686300.1

89. Phospholipase A2 (phosphatidate, n-C16:0) (periplasm), EC 3.1.1.4
   H2O + 1,2-dihexadecanoyl-sn-glycerol 3-phosphate => 1-hexadecanoyl-sn-glycerol 3-phosphate + H+ + Hexadecanoate (n-C16:0)  (periplasm)

90. Lysophospholipase L1 (2-acylglycerophosphotidate, n-C16:0) (periplasm), EC 3.1.1.5
   1-hexadecanoyl-sn-glycerol 3-phosphate + H2O => Glycerol 3-phosphate + H+ + Hexadecanoate (n-C16:0)  (periplasm)
   Genes: WP_089685404.1 or WP_089686298.1 or WP_089686300.1

91. Phospholipase A2 (phosphatidate, n-C16:1) (periplasm)
   H2O + 1,2-dihexadec-9-enoyl-sn-glycerol 3-phosphate => 1-hexadec-9-enoyl-sn-glycerol 3-phosphate + H+ + Hexadecenoate (n-C16:1)  (periplasm)

92. Lysophospholipase L1 (2-acylglycerophosphotidate, n-C16:1) (periplasm)
   1-hexadec-9-enoyl-sn-glycerol 3-phosphate + H2O => Glycerol 3-phosphate + H+ + Hexadecenoate (n-C16:1)  (periplasm)
   Genes: WP_089685404.1 or WP_089686298.1 or WP_089686300.1

93. Phospholipase A2 (phosphatidate, n-C18:0) (periplasm), EC 3.1.1.4
   H2O + 1,2-dioctadecanoyl-sn-glycerol 3-phosphate => 1-octadecanoyl-sn-glycerol 3-phosphate + H+ + Octadecanoate (n-C18:0)  (periplasm)

94. Lysophospholipase L1 (2-acylglycerophosphotidate, n-C18:0) (periplasm), EC 3.1.1.5
   1-octadecanoyl-sn-glycerol 3-phosphate + H2O => Glycerol 3-phosphate + H+ + Octadecanoate (n-C18:0)  (periplasm)
   Genes: WP_089685404.1 or WP_089686298.1 or WP_089686300.1

95. Phospholipase A2 (phosphatidate, n-C18:1) (periplasm)
   H2O + 1,2-dioctadec-11-enoyl-sn-glycerol 3-phosphate => 1-octadec-11-enoyl-sn-glycerol 3-phosphate + H+ + Octadecenoate (n-C18:1)  (periplasm)

96. Lysophospholipase L1 (2-acylglycerophosphotidate, n-C18:1) (periplasm)
   1-octadec-11-enoyl-sn-glycerol 3-phosphate + H2O => Glycerol 3-phosphate + H+ + Octadecenoate (n-C18:1)  (periplasm)
   Genes: WP_089685404.1 or WP_089686298.1 or WP_089686300.1

97. Phospholipase A2 (phosphatidylethanolamine, n-C12:0) (periplasm)
   H2O + Phosphatidylethanolamine (didodecanoyl, n-C12:0) => 1-Acyl-sn-glycero-3-phosphoethanolamine (n-C12:0) + Dodecanoate (n-C12:0) + H+  (periplasm)

98. Lysophospholipase L1 (2-acylglycerophosphoethanolamine, n-C12:0) (periplasm)
   1-Acyl-sn-glycero-3-phosphoethanolamine (n-C12:0) + H2O => Dodecanoate (n-C12:0) + Sn-Glycero-3-phosphoethanolamine + H+  (periplasm)
   Genes: WP_089685404.1 or WP_089686298.1 or WP_089686300.1

99. Phospholipase A2 (phosphatidylethanolamine, n-C14:0) (periplasm)
   H2O + Phosphatidylethanolamine (ditetradecanoyl, n-C14:0) => 1-Acyl-sn-glycero-3-phosphoethanolamine (n-C14:0) + H+ + Tetradecanoate (n-C14:0)  (periplasm)

100. Lysophospholipase L1 (2-acylglycerophosphoethanolamine, n-C14:0) (periplasm)
   1-Acyl-sn-glycero-3-phosphoethanolamine (n-C14:0) + H2O => Sn-Glycero-3-phosphoethanolamine + H+ + Tetradecanoate (n-C14:0)  (periplasm)
   Genes: WP_089685404.1 or WP_089686298.1 or WP_089686300.1

101. Phospholipase A2 (phosphatidylethanolamine, n-C14:1) (periplasm)
   H2O + Phosphatidylethanolamine (ditetradec-7-enoyl, n-C14:1) => 1-Acyl-sn-glycero-3-phosphoethanolamine (n-C14:1) + H+ + Tetradecenoate (n-C14:1)  (periplasm)

102. Lysophospholipase L1 (2-acylglycerophosphoethanolamine, n-C14:1) (periplasm)
   1-Acyl-sn-glycero-3-phosphoethanolamine (n-C14:1) + H2O => Sn-Glycero-3-phosphoethanolamine + H+ + Tetradecenoate (n-C14:1)  (periplasm)
   Genes: WP_089685404.1 or WP_089686298.1 or WP_089686300.1

103. Phospholipase A2 (phosphatidylethanolamine, n-C16:0) (periplasm)
   H2O + Phosphatidylethanolamine (dihexadecanoyl, n-C16:0) => 1-Acyl-sn-glycero-3-phosphoethanolamine (n-C16:0) + H+ + Hexadecanoate (n-C16:0)  (periplasm)

104. Lysophospholipase L1 (2-acylglycerophosphoethanolamine, n-C16:0) (periplasm)
   1-Acyl-sn-glycero-3-phosphoethanolamine (n-C16:0) + H2O => Sn-Glycero-3-phosphoethanolamine + H+ + Hexadecanoate (n-C16:0)  (periplasm)
   Genes: WP_089685404.1 or WP_089686298.1 or WP_089686300.1

105. Phospholipase A2 (phosphatidylethanolamine, n-C16:1) (periplasm)
   H2O + Phosphatidylethanolamine (dihexadec-9enoyl, n-C16:1) => 1-Acyl-sn-glycero-3-phosphoethanolamine (n-C16:1) + H+ + Hexadecenoate (n-C16:1)  (periplasm)

106. Lysophospholipase L1 (2-acylglycerophosphoethanolamine, n-C16:1) (periplasm)
   1-Acyl-sn-glycero-3-phosphoethanolamine (n-C16:1) + H2O => Sn-Glycero-3-phosphoethanolamine + H+ + Hexadecenoate (n-C16:1)  (periplasm)
   Genes: WP_089685404.1 or WP_089686298.1 or WP_089686300.1

107. Phospholipase A2 (phosphatidylethanolamine, n-C18:0) (periplasm)
   H2O + Phosphatidylethanolamine (dioctadecanoyl, n-C18:0) => 1-Acyl-sn-glycero-3-phosphoethanolamine (n-C18:0) + H+ + Octadecanoate (n-C18:0)  (periplasm)

108. Lysophospholipase L1 (2-acylglycerophosphoethanolamine, n-C18:0) (periplasm)
   1-Acyl-sn-glycero-3-phosphoethanolamine (n-C18:0) + H2O => Sn-Glycero-3-phosphoethanolamine + H+ + Octadecanoate (n-C18:0)  (periplasm)
   Genes: WP_089685404.1 or WP_089686298.1 or WP_089686300.1

109. Phospholipase A2 (phosphatidylethanolamine, n-C18:1) (periplasm)
   H2O + Phosphatidylethanolamine (dioctadec-11-enoyl, n-C18:1) => 1-Acyl-sn-glycero-3-phosphoethanolamine (n-C18:1) + H+ + Octadecenoate (n-C18:1)  (periplasm)

110. Lysophospholipase L1 (2-acylglycerophosphoethanolamine, n-C18:1) (periplasm)
   1-Acyl-sn-glycero-3-phosphoethanolamine (n-C18:1) + H2O => Sn-Glycero-3-phosphoethanolamine + H+ + Octadecenoate (n-C18:1)  (periplasm)
   Genes: WP_089685404.1 or WP_089686298.1 or WP_089686300.1

111. Phospholipase A2 (phosphatidylglycerol, n-C12:0) (periplasm)
   H2O + Phosphatidylglycerol (didodecanoyl, n-C12:0) => 1-Acyl-sn-glycero-3-phosphoglycerol (n-C12:0) + Dodecanoate (n-C12:0) + H+  (periplasm)

112. Lysophospholipase L1 (2-acylglycerophosphoglycerol, n-C12:0) (periplasm)
   1-Acyl-sn-glycero-3-phosphoglycerol (n-C12:0) + H2O => Dodecanoate (n-C12:0) + Glycerophosphoglycerol + H+  (periplasm)
   Genes: WP_089685404.1 or WP_089686298.1 or WP_089686300.1

113. Phospholipase A2 (phosphatidylglycerol, n-C14:0) (periplasm)
   H2O + Phosphatidylglycerol (ditetradecanoyl, n-C14:0) => 1-Acyl-sn-glycero-3-phosphoglycerol (n-C14:0) + H+ + Tetradecanoate (n-C14:0)  (periplasm)

114. Lysophospholipase L1 (2-acylglycerophosphoglycerol, n-C14:0) (periplasm)
   1-Acyl-sn-glycero-3-phosphoglycerol (n-C14:0) + H2O => Glycerophosphoglycerol + H+ + Tetradecanoate (n-C14:0)  (periplasm)
   Genes: WP_089685404.1 or WP_089686298.1 or WP_089686300.1

115. Phospholipase A2 (phosphatidylglycerol, n-C14:1) (periplasm)
   H2O + Phosphatidylglycerol (ditetradec-7-enoyl, n-C14:1) => 1-Acyl-sn-glycero-3-phosphoglycerol (n-C14:1) + H+ + Tetradecenoate (n-C14:1)  (periplasm)

116. Lysophospholipase L1 (2-acylglycerophosphoglycerol, n-C14:1) (periplasm)
   1-Acyl-sn-glycero-3-phosphoglycerol (n-C14:1) + H2O => Glycerophosphoglycerol + H+ + Tetradecenoate (n-C14:1)  (periplasm)
   Genes: WP_089685404.1 or WP_089686298.1 or WP_089686300.1

117. Phospholipase A2 (phosphatidylglycerol, n-C16:0) (periplasm)
   H2O + Phosphatidylglycerol (dihexadecanoyl, n-C16:0) => 1-Acyl-sn-glycero-3-phosphoglycerol (n-C16:0) + H+ + Hexadecanoate (n-C16:0)  (periplasm)

118. Lysophospholipase L1 (2-acylglycerophosphoglycerol, n-C16:0) (periplasm)
   1-Acyl-sn-glycero-3-phosphoglycerol (n-C16:0) + H2O => Glycerophosphoglycerol + H+ + Hexadecanoate (n-C16:0)  (periplasm)
   Genes: WP_089685404.1 or WP_089686298.1 or WP_089686300.1

119. Phospholipase A2 (phosphatidylglycerol, n-C16:1) (periplasm)
   H2O + Phosphatidylglycerol (dihexadec-9-enoyl, n-C16:1) => 1-Acyl-sn-glycero-3-phosphoglycerol (n-C16:1) + H+ + Hexadecenoate (n-C16:1)  (periplasm)

120. Lysophospholipase L1 (2-acylglycerophosphoglycerol, n-C16:1) (periplasm)
   1-Acyl-sn-glycero-3-phosphoglycerol (n-C16:1) + H2O => Glycerophosphoglycerol + H+ + Hexadecenoate (n-C16:1)  (periplasm)
   Genes: WP_089685404.1 or WP_089686298.1 or WP_089686300.1

121. Phospholipase A2 (phosphatidylglycerol, n-C18:0) (periplasm)
   H2O + Phosphatidylglycerol (dioctadecanoyl, n-C18:0) => 1-Acyl-sn-glycero-3-phosphoglycerol (n-C18:0) + H+ + Octadecanoate (n-C18:0)  (periplasm)

122. Lysophospholipase L1 (2-acylglycerophosphoglycerol, n-C18:0) (periplasm)
   1-Acyl-sn-glycero-3-phosphoglycerol (n-C18:0) + H2O => Glycerophosphoglycerol + H+ + Octadecanoate (n-C18:0)  (periplasm)
   Genes: WP_089685404.1 or WP_089686298.1 or WP_089686300.1

123. Phospholipase A2 (phosphatidylglycerol, n-C18:1) (periplasm)
   H2O + Phosphatidylglycerol (dioctadec-11-enoyl, n-C18:1) => 1-Acyl-sn-glycero-3-phosphoglycerol (n-C18:1) + H+ + Octadecenoate (n-C18:1)  (periplasm)

124. Lysophospholipase L1 (2-acylglycerophosphoglycerol, n-C18:1) (periplasm)
   1-Acyl-sn-glycero-3-phosphoglycerol (n-C18:1) + H2O => Glycerophosphoglycerol + H+ + Octadecenoate (n-C18:1)  (periplasm)
   Genes: WP_089685404.1 or WP_089686298.1 or WP_089686300.1